Organism: Mesorhizobium tianshanense. Proteins placed by automatic annotation (unreviewed entries).

Sub-pathway: (S)-malate from isocitrate
Step 2 of 2: malate synthase (EC 2.3.3.9). Genes: glcB (IQ26_07665, A0A562M9Y6)
  glyoxylate + acetyl-CoA + H2O = (S)-malate + CoA + H(+) [RHEA:18181]

Pathway: glyoxylate cycle (carbohydrate metabolism) in Mesorhizobium tianshanense.
